Organism: Penicillium brasilianum. Proteins placed by automatic annotation (unreviewed entries).

Member: glutamate synthase (NADH) (EC 1.4.1.14). Genes: PMG11_00986 (A0A0F7TDV2)
  2 L-glutamate + NAD(+) = L-glutamine + 2-oxoglutarate + NADH + H(+) [RHEA:13753]

Pathway: nitrogen metabolism (energy metabolism) in Penicillium brasilianum.
